A KEGG organism pathway
Organism: Podospora pseudopauciseta (Eukaryotes > Fungi > Ascomycetes > Sordariomycetes)
Projected from a reference pathway through KEGG orthologs, so not all of it need apply to this organism.
Only part of this genome's gene assignments is listed here.

Genes
RPA12 (QC763_304690): DNA-directed RNA polymerase I subunit RPA12 [K03000]
ACR2 (QC763_108070): DNA-directed RNA polymerase I subunit RPA2 [K03002; EC 2.7.7.6]
RPA49 (QC763_709640): DNA-directed RNA polymerase I subunit RPA49 [K03005]
RPO21 (QC763_102650): DNA-directed RNA polymerase II subunit RPB1 [K03006; EC 2.7.7.6]
RPB10 (QC763_102560): DNA-directed RNA polymerases I, II, and III subunit RPABC5 [K03007]
RPB11 (QC763_205823): DNA-directed RNA polymerase II subunit RPB11 [K03008]
RPC10 (QC763_607080): DNA-directed RNA polymerases I, II, and III subunit RPABC4 [K03009]
RPB2 (QC763_401700): DNA-directed RNA polymerase II subunit RPB2 [K03010; EC 2.7.7.6]
rpb3 (QC763_309390): DNA-directed RNA polymerase II subunit RPB3 [K03011]
RPB5 (QC763_303870): DNA-directed RNA polymerases I, II, and III subunit RPABC1 [K03013]
RPO26 (QC763_709740): DNA-directed RNA polymerases I, II, and III subunit RPABC2 [K03014]
RPB7 (QC763_116720): DNA-directed RNA polymerase II subunit RPB7 [K03015]
RPB8 (QC763_602130): DNA-directed RNA polymerases I, II, and III subunit RPABC3 [K03016]
RPO31 (QC763_402310): DNA-directed RNA polymerase III subunit RPC1 [K03018; EC 2.7.7.6]
RPC11 (QC763_115160): DNA-directed RNA polymerase III subunit RPC11 [K03019]
RPC19 (QC763_708179): DNA-directed RNA polymerases I and III subunit RPAC2 [K03020]
rpc2 (QC763_307790): DNA-directed RNA polymerase III subunit RPC2 [K03021; EC 2.7.7.6]
rpc25 (QC763_116825): DNA-directed RNA polymerase III subunit RPC8 [K03022]
RPC82 (QC763_604740): DNA-directed RNA polymerase III subunit RPC3 [K03023]
RPC31 (QC763_302340): DNA-directed RNA polymerase III subunit RPC7 [K03024]
RPC34 (QC763_104910): DNA-directed RNA polymerase III subunit RPC6 [K03025]
RPC40 (QC763_108610): DNA-directed RNA polymerases I and III subunit RPAC1 [K03027]

Name of this pathway: RNA polymerase - Podospora pseudopauciseta
KEGG pathway ppsp03020
Class: Genetic Information Processing > Transcription
